Pyridoxine 5'-phosphate biosynthesis in Sphingobium ummariense RL-3

Class: Cofactor biosynthesis. Proteins placed by automatic annotation (unreviewed entries).

Sub-pathway: pyridoxine 5'-phosphate from D-erythrose 4-phosphate
Step 4 of 5: 4-hydroxythreonine-4-phosphate dehydrogenase (EC 1.1.1.262). Genes: pdxA (M529_19640, T0INZ9)
  4-(phosphooxy)-L-threonine + NAD(+) = 3-amino-2-oxopropyl phosphate + CO2 + NADH [RHEA:32275]
Step 5 of 5: pyridoxine 5'-phosphate synthase (EC 2.6.99.2). Genes: pdxJ (M529_06785, T0K8F3)
  3-amino-2-oxopropyl phosphate + 1-deoxy-D-xylulose 5-phosphate = pyridoxine 5'-phosphate + phosphate + 2 H2O + H(+) [RHEA:15265]
